MapMan bin: Coenzyme metabolism > chlorophyll metabolism
Species: Lupinus albus
Database: MapMan bin assignment (PLAZA 5.0)
Identifier: 7.13
Parent bin: Coenzyme metabolism
Child terms with annotated genes: Coenzyme metabolism > chlorophyll metabolism > chlorophyll biosynthesis (28); Coenzyme metabolism > chlorophyll metabolism > chlorophyll catabolism (13); Coenzyme metabolism > chlorophyll metabolism > chlorophyll homeostasis (2)

Coenzyme metabolism > chlorophyll metabolism > chlorophyll biosynthesis (28):
Lalb_Chr07g0178471, Lalb_Chr15g0087031, Lalb_Chr10g0101631, Lalb_Chr09g0320581, Lalb_Chr20g0110491, Lalb_Chr08g0241431, Lalb_Chr01g0003161, Lalb_Chr17g0343711, Lalb_Chr07g0178091, Lalb_Chr20g0109721, Lalb_Chr10g0103941, Lalb_Chr03g0026131, Lalb_Chr18g0055701, Lalb_Chr09g0327961, Lalb_Chr14g0365301, Lalb_Chr16g0391131, Lalb_Chr12g0196871, Lalb_Chr18g0059221, Lalb_Chr19g0124421, Lalb_Chr17g0345731, Lalb_Chr24g0400681, Lalb_Chr13g0303201, Lalb_Chr25g0287111, Lalb_Chr03g0030561, Lalb_Chr10g0105891,
Lalb_Chr05g0229911, Lalb_Chr13g0302551, Lalb_Chr13g0296991

Coenzyme metabolism > chlorophyll metabolism > chlorophyll catabolism (13):
Lalb_Chr01g0004621, Lalb_Chr01g0011271, Lalb_Chr02g0149821, Lalb_Chr03g0032311, Lalb_Chr04g0263761, Lalb_Chr05g0214731, Lalb_Chr09g0324681, Lalb_Chr11g0066271, Lalb_Chr16g0379931, Lalb_Chr17g0348991, Lalb_Chr19g0127911, Lalb_Chr19g0127931, Lalb_Chr24g0397581

Coenzyme metabolism > chlorophyll metabolism > chlorophyll homeostasis (2):
Lalb_Chr05g0213941 Lalb_Chr16g0379111
